Organism: Eucalyptus grandis
Source: MapMan bin assignment (PLAZA 5.0)

Genes assigned to this bin (2):
- LOC104418814 (transcription initiation factor IIB-2)
- LOC104444836 (transcription initiation factor IIB-2)

MapMan bin: RNA biosynthesis > RNA polymerase II-dependent transcription > transcription initiation > basal transcription factor (TFIIb)
Identifier: 15.3.3.2
Parent bin: RNA biosynthesis > RNA polymerase II-dependent transcription > transcription initiation
